Organism: Halalkalicoccus jeotgali B3, genome GCF_000196895.1 (Euryarchaeota); 3 of 18 orthologous groups of one pathway present.

- VirB4, Type IV secretion system ATPase VirB4 (COG3451): HACJB3_RS05380 (WP_008414661.1, 650 aa), HACJB3_RS16520 (WP_008413579.1, 1092 aa), HACJB3_RS17980 (WP_013199694.1, 1092 aa), HACJB3_RS18175 (WP_008414089.1, 1247 aa), HACJB3_RS18180 (WP_013199696.1, 1030 aa)
- VirB11, Type IV secretion system ATPase VirB11/Archaellum biosynthesis ATPase ArlI/FlaI (COG0630): HACJB3_RS10580 (WP_008416893.1, 769 aa)
- VirD4, Type IV secretion/DNA transfer system ATPase VirD4/TraG/TraD (COG3505): HACJB3_RS05365 (WP_013199411.1, 940 aa), HACJB3_RS16540 (WP_238532945.1, 440 aa), HACJB3_RS17990 (WP_049934780.1, 932 aa), HACJB3_RS21145 (WP_013199652.1, 367 aa), HACJB3_RS21150 (WP_081461376.1, 191 aa)
Not found in this genome: VirB1 (COG6031), VirB2 (COG3838), VirB3 (COG3702), VirB5 (COG6032), VirB6 (COG3704), VirB7 (COG6033), VirB8 (COG3736), VirB9 (COG3504), VirB10 (COG2948), VirD2 (COG3843), VirJ (COG3946), TraF (COG4959), TrbD (COG5268), TrbF (COG3701), TrbL (COG3846)

Pathway or system: Type IV secretion system.
